One subsystem of AGORA2 Escherichia coli FDAARGOS 170, a genome-scale metabolic model of Escherichia coli FDAARGOS 170, version 2.01: 12 reactions and 10 genes.

1. Cytosine Deaminase, EC 3.5.4.1
   cytosine + H2O + H+ => Ammonium + uracil  (cytosol)
   Genes: Escherichia_coli_FDAARGOS_170__.RAST.CDS.4203
   Rhea 20608; KEGG R00974; MetaNetX MNXR96927

2. Pyrimidine-Nucleoside Phosphorylase (Uracil), EC 2.4.2.2, 2.4.2.3
   phosphate + Uridine <=> alpha-D-Ribose 1-phosphate + uracil  (cytosol)
   Genes: Escherichia_coli_FDAARGOS_170__.RAST.CDS.306
   Rhea 24391; KEGG R01876; MetaNetX MNXR103377

3. DUTP Diphosphatase, EC 3.6.1.-, 3.6.1.23, 3.6.1.9
   dUTP + H2O => dUMP + H+ + Diphosphate  (cytosol)
   Genes: Escherichia_coli_FDAARGOS_170__.RAST.CDS.547
   Rhea 10251; KEGG R02100; MetaNetX MNXR97822

4. 5-Nucleotidase (dUMP), EC 3.1.3.5, 3.1.3.89
   dUMP + H2O => Deoxyuridine + phosphate  (cytosol)
   Genes: (Escherichia_coli_FDAARGOS_170__.RAST.CDS.187 or Escherichia_coli_FDAARGOS_170__.RAST.CDS.4084 or Escherichia_coli_FDAARGOS_170__.RAST.CDS.189 or Escherichia_coli_FDAARGOS_170__.RAST.CDS.190) or Escherichia_coli_FDAARGOS_170__.RAST.CDS.1596
   Rhea 29358; KEGG R02102; MetaNetX MNXR102028

5. 5-Methylcytosine aminohydrolase, EC 3.5.4.1
   5-Methylcytosine + H2O + H+ => Ammonium + Thymine  (cytosol)
   Genes: Escherichia_coli_FDAARGOS_170__.RAST.CDS.4203
   MetaNetX MNXR83288

6. Thymidine Phosphorylase, EC 2.4.2.2, 2.4.2.4
   phosphate + Thymidine <=> 2-Deoxy-D-ribose 1-phosphate + Thymine  (cytosol)
   Genes: Escherichia_coli_FDAARGOS_170__.RAST.CDS.4644
   KEGG R01570; MetaNetX MNXR104887

7. 5-Nucleotidase (UMP), EC 3.1.3.5
   H2O + UMP => phosphate + Uridine  (cytosol)
   Genes: Escherichia_coli_FDAARGOS_170__.RAST.CDS.4084 or Escherichia_coli_FDAARGOS_170__.RAST.CDS.187 or Escherichia_coli_FDAARGOS_170__.RAST.CDS.189 or Escherichia_coli_FDAARGOS_170__.RAST.CDS.190
   Rhea 29362; KEGG R00963; MetaNetX MNXR102032

8. 5-Nucleotidase (dCMP), EC 3.1.3.5, 3.1.3.89
   dCMP + H2O => Deoxycytidine + phosphate  (cytosol)
   Genes: Escherichia_coli_FDAARGOS_170__.RAST.CDS.190 or Escherichia_coli_FDAARGOS_170__.RAST.CDS.189 or Escherichia_coli_FDAARGOS_170__.RAST.CDS.4084 or Escherichia_coli_FDAARGOS_170__.RAST.CDS.187
   Rhea 29366; KEGG R01664; MetaNetX MNXR102033

9. Deoxycytidine Deaminase, EC 3.5.4.5
   Deoxycytidine + H2O + H+ => Deoxyuridine + Ammonium  (cytosol)
   Genes: Escherichia_coli_FDAARGOS_170__.RAST.CDS.2137
   Rhea 13436; KEGG R02485; MetaNetX MNXR97207

10. 5-Nucleotidase (CMP), EC 3.1.3.5, 3.1.3.91
   CMP + H2O => Cytidine + phosphate  (cytosol)
   Genes: Escherichia_coli_FDAARGOS_170__.RAST.CDS.189 or Escherichia_coli_FDAARGOS_170__.RAST.CDS.190 or Escherichia_coli_FDAARGOS_170__.RAST.CDS.187 or Escherichia_coli_FDAARGOS_170__.RAST.CDS.4084
   Rhea 29370; KEGG R00511; MetaNetX MNXR102034

11. Cytidine Deaminase, EC 3.5.4.5
   Cytidine + H2O + H+ => Ammonium + Uridine  (cytosol)
   Genes: Escherichia_coli_FDAARGOS_170__.RAST.CDS.2137
   Rhea 16072; KEGG R01878; MetaNetX MNXR97039

12. 5-Nucleotidase (dTMP), EC 3.1.3.35, 3.1.3.5, 3.1.3.89
   dTMP + H2O => phosphate + Thymidine  (cytosol)
   Genes: Escherichia_coli_FDAARGOS_170__.RAST.CDS.190 or Escherichia_coli_FDAARGOS_170__.RAST.CDS.189 or Escherichia_coli_FDAARGOS_170__.RAST.CDS.187 or Escherichia_coli_FDAARGOS_170__.RAST.CDS.4084
   Rhea 11083; KEGG R01569; MetaNetX MNXR102035

Genes: Escherichia_coli_FDAARGOS_170__.RAST.CDS.4203, Escherichia_coli_FDAARGOS_170__.RAST.CDS.2137, Escherichia_coli_FDAARGOS_170__.RAST.CDS.547, Escherichia_coli_FDAARGOS_170__.RAST.CDS.187, Escherichia_coli_FDAARGOS_170__.RAST.CDS.4084, Escherichia_coli_FDAARGOS_170__.RAST.CDS.189, Escherichia_coli_FDAARGOS_170__.RAST.CDS.190, Escherichia_coli_FDAARGOS_170__.RAST.CDS.1596, Escherichia_coli_FDAARGOS_170__.RAST.CDS.306, Escherichia_coli_FDAARGOS_170__.RAST.CDS.4644

Subsystem: Pyrimidine catabolism